Lipoprotein biosynthesis (signal peptide cleavage) in Deinococcus psychrotolerans

Class: Protein modification. Proteins placed by automatic annotation (unreviewed entries).

Other members. Genes: lspA (EHF33_02530, A0A3G8YA25)
